Pathway: Glycerolipid metabolism - Rhodanobacter glycinis
KEGG pathway rgl00561
Organism: Rhodanobacter glycinis (Prokaryotes > Bacteria > other Gammaproteobacteria > Rhodanobacter)
Derived from the reference map by orthology, which does not show that the pathway is active here.
Only part of this genome's gene assignments is listed here.
Class: Metabolism > Lipid metabolism

Reactions
* sn-Glycerol 3-phosphate => 1-Acyl-sn-glycerol 3-phosphate. sn-Glycerol 3-phosphate + Acyl-CoA <=> 1-Acyl-sn-glycerol 3-phosphate + CoA (R00851, EC 2.3.1.15). Catalysed by glycerol-3-phosphate O-acyltransferase: plsB (CS053_02460).
* Glycerol => sn-Glycerol 3-phosphate. ATP + Glycerol <=> ADP + sn-Glycerol 3-phosphate (R00847, EC 2.7.1.30). Catalysed by glycerol kinase: glpK (CS053_04770).
* Digalactosyl-diacylglycerol => 1,2-Diacyl-3-beta-D-galactosyl-sn-glycerol. Digalactosyl-diacylglycerol + H2O <=> 1,2-Diacyl-3-beta-D-galactosyl-sn-glycerol + D-Galactose (R04470, EC 3.2.1.22). Catalysed by alpha-galactosidase: CS053_15410.
